Organism: Gloeocapsa PCC 7428, genome GCF_000317555.1 (Cyanobacteriota); 6 of 8 orthologous groups of one pathway present.

- MET3, Sulfate adenylyltransferase small subunit (COG2046; EC 2.7.7.4): GLO7428_RS17190 (WP_015189840.1, 392 aa)
  sulfate + ATP + H(+) = adenosine 5'-phosphosulfate + diphosphate
- CysC, Adenylylsulfate kinase (COG0529; EC 2.7.1.25): GLO7428_RS01010 (WP_041918474.1, 183 aa), GLO7428_RS19750 (WP_051038519.1, 198 aa)
  adenosine 5'-phosphosulfate + ATP = 3'-phosphoadenylyl sulfate + ADP + H(+)
- CysH, Phosphoadenylyl sulfate (PAPS) reductase (COG0175; EC 1.8.4.8): GLO7428_RS06605 (WP_015187791.1, 265 aa), GLO7428_RS09550 (WP_015188359.1, 550 aa), GLO7428_RS14000 (WP_015189218.1, 241 aa), GLO7428_RS19710 (WP_015190338.1, 242 aa)
  [thioredoxin]-disulfide + sulfite + adenosine 3',5'-bisphosphate + 2 H(+) = [thioredoxin]-dithiol + 3'-phosphoadenylyl sulfate
- CysI, Sulfite reductase beta subunit (hemoprotein) (COG0155; EC 1.8.1.2): GLO7428_RS09665 (WP_015188381.1, 516 aa), GLO7428_RS09785 (WP_015188404.1, 661 aa)
  hydrogen sulfide + 3 NADP(+) + 3 H2O = sulfite + 3 NADPH + 4 H(+)
- CysE, Serine acetyltransferase (COG1045; EC 2.3.1.30): GLO7428_RS03265 (WP_015187134.1, 211 aa), GLO7428_RS22915 (WP_041918739.1, 260 aa)
  L-serine + acetyl-CoA = O-acetyl-L-serine + CoA
- CysK, Cysteine synthase (COG0031; EC 2.5.1.47): GLO7428_RS04865 (WP_015187448.1, 324 aa), GLO7428_RS18560 (WP_015190111.1, 320 aa), GLO7428_RS19705 (WP_015190337.1, 327 aa)
  O-acetyl-L-serine + hydrogen sulfide = L-cysteine + acetate
Not found in this genome: CysN (COG2895), CysJ (COG0369)

Pathway or system: Cysteine biosynthesis.
